Organism: Pseudocercospora fijiensis CIRAD86. Proteins placed by automatic annotation (unreviewed entries).

Sub-pathway: acetyl-CoA from acetate
Step 1 of 2: acetate kinase (EC 2.7.2.1). Genes: MYCFIDRAFT_133476 (M3AJ32)
  acetate + ATP = acetyl phosphate + ADP [RHEA:11352]

Pathway: acetyl-CoA biosynthesis (metabolic intermediate biosynthesis) in Pseudocercospora fijiensis CIRAD86.
